MapMan bin: Amino acid metabolism > degradation > branched-chain amino acid > branched-chain alpha-keto acid dehydrogenase complex > E1 2-oxoisovalerate dehydrogenase subcomplex > subunit beta
Species: Tripterygium wilfordii
Database: MapMan bin assignment (PLAZA 5.0)
Identifier: 4.2.7.2.1.2
Parent bin: Amino acid metabolism > degradation > branched-chain amino acid > branched-chain alpha-keto acid dehydrogenase complex > E1 2-oxoisovalerate dehydrogenase subcomplex

Genes assigned to this bin (1):
- TWI60G0604
